# Base excision repair - Brevipalpus obovatus
KEGG pathway bobo03410
Organism: Brevipalpus obovatus (Eukaryotes > Animals > other Arthropods > Chelicerates)
The steps and any description are KEGG's general ones. This genome's genes are matched to them by orthology.
Only part of this genome's gene assignments is listed here.
Class: Genetic Information Processing > Replication and repair

Genes:
PolD1 (141858150): DNA polymerase delta subunit 1 [K02327; EC 2.7.7.7]
